Organism: Corynebacterium lizhenjunii. Proteins placed by automatic annotation (unreviewed entries).

Sub-pathway: L-threonine from L-aspartate
Step 1 of 5: aspartate kinase (EC 2.7.2.4). Genes: G7Y31_00875 (A0A7T0KFU1)
  L-aspartate + ATP = 4-phospho-L-aspartate + ADP [RHEA:23776]
Step 2 of 5: aspartate-semialdehyde dehydrogenase (EC 1.2.1.11). Genes: asd (G7Y31_00880, A0A7T0KFF2)
  L-aspartate 4-semialdehyde + phosphate + NADP(+) = 4-phospho-L-aspartate + NADPH + H(+) [RHEA:24284]
Step 3 of 5: homoserine dehydrogenase (EC 1.1.1.3). Genes: G7Y31_04585 (A0A7T0KFS1)
  L-homoserine + NAD(+) = L-aspartate 4-semialdehyde + NADH + H(+) [RHEA:15757]
  L-homoserine + NADP(+) = L-aspartate 4-semialdehyde + NADPH + H(+) [RHEA:15761]
Step 4 of 5: homoserine kinase (EC 2.7.1.39). Genes: thrB (G7Y31_04590, A0A7T0KGY9)
  L-homoserine + ATP = O-phospho-L-homoserine + ADP + H(+) [RHEA:13985]
Step 5 of 5: threonine synthase (EC 4.2.3.1). Genes: G7Y31_08280 (A0A7T0KE20)
  O-phospho-L-homoserine + H2O = L-threonine + phosphate [RHEA:10840]

Pathway: L-threonine biosynthesis (amino-acid biosynthesis) in Corynebacterium lizhenjunii.
